# Elf2
Organism: Rattus norvegicus (translated from human by orthology)
Evidence: text mining, prediction, high-throughput screens or automatic expansion of pathway diagrams; not curated as such by hand
Identifier: A6JV53

Text-mined or predicted regulation:
- Mapk8 acts on Elf2 [NetworKIN; PMID 17570479]
- Prdm14 regulates transcription of Elf2 [PAZAR, DoRothEA confidence D; PMID 20953172]
- Transcription factors without a cited paper, each regulates transcription of Elf2: A0A8I5ZMQ8, Ets1, Fos, Foxa1, Hnf4a, Mitf, Spi1, Tfap2c [PAZAR, DoRothEA confidence D]; A0A8I6AMA1, A6HTZ6, A6ILF7, A6IQQ6, A6JL60, A6KIC0, Arid2, Arid3a, Bhlhe40, Cebpd, Creb1, E2f6, Elf5, Etv1, Etv4, Fli1, Foxk1, Foxk2, Foxp2, Hes1, Hmbox1, Klf1, Klf5, Maz, Mxi1, Myc, Neurod1, Nrf1, Rara, Runx1, Satb1, Smad5, Sox9, Sp1, Sp4, Tbp, Tfdp1, Tgif2, Yy1, Zeb1, Zhx2, Znf740 [ReMap, DoRothEA confidence D]; A6JIQ4 [HOCOMOCO, JASPAR, ReMap, DoRothEA confidence C]; E2f4, Egr1 [PAZAR, ReMap, DoRothEA confidence B]; Foxp1 [ARACNe-GTEx, JASPAR, PAZAR, DoRothEA confidence B]; Hbp1 [ARACNe-GTEx, ReMap, DoRothEA confidence C]